NAD(+) biosynthesis in Candidatus Hakubella thermalkaliphila

Class: Cofactor biosynthesis. Proteins placed by automatic annotation (unreviewed entries).

Sub-pathway: iminoaspartate from L-aspartate (oxidase route)
Step 1 of 1: L-aspartate oxidase (EC 1.4.3.16). Genes: HKBW3S34_01391 (A0A6V8NSL8)
  L-aspartate + O2 = iminosuccinate + H2O2 [RHEA:25876]

Sub-pathway: nicotinate D-ribonucleotide from nicotinate
Step 1 of 1: nicotinate phosphoribosyltransferase (EC 6.3.4.21); nicotinate-nucleotide diphosphorylase (carboxylating) (EC 2.4.2.19). Genes: HKBW3S34_00424 (A0A6V8NST1), HKBW3S33_00699 (A0A6V8P3W9)
  5-phospho-alpha-D-ribose 1-diphosphate + nicotinate + ATP + H2O = nicotinate beta-D-ribonucleotide + ADP + phosphate + diphosphate [RHEA:36163]
  nicotinate beta-D-ribonucleotide + CO2 + diphosphate = quinolinate + 5-phospho-alpha-D-ribose 1-diphosphate + 2 H(+) [RHEA:12733]

Sub-pathway: quinolinate from iminoaspartate
Step 1 of 1: quinolinate synthase (EC 2.5.1.72). Genes: nadA (HKBW3S34_01392, A0A6V8PLB9)
  iminosuccinate + dihydroxyacetone phosphate = quinolinate + phosphate + 2 H2O + H(+) [RHEA:25888]

Sub-pathway: nicotinate D-ribonucleotide from quinolinate
Step 1 of 1: nicotinate-nucleotide diphosphorylase (carboxylating) (EC 2.4.2.19). Genes: HKBW3S34_01390 (A0A6V8PCM8), HKBW3S33_02152 (A0A6V8PD32)
  nicotinate beta-D-ribonucleotide + CO2 + diphosphate = quinolinate + 5-phospho-alpha-D-ribose 1-diphosphate + 2 H(+) [RHEA:12733]

Sub-pathway: deamido-NAD(+) from nicotinate D-ribonucleotide
Step 1 of 1: nicotinate-nucleotide adenylyltransferase (EC 2.7.7.18). Genes: nadD (HKBW3S33_01240, A0A6V8P769), nadD (HKBW3S34_00226, A0A6V8Q3F0)
  nicotinate beta-D-ribonucleotide + ATP + H(+) = deamido-NAD(+) + diphosphate [RHEA:22860]

Sub-pathway: NAD(+) from deamido-NAD(+) (ammonia route)
Step 1 of 1: NAD(+) synthase (EC 6.3.1.5). Genes: nadE (HKBW3S34_00017, A0A6V8P8X7), HKBW3S34_02472 (A0A6V8PFV3)
  deamido-NAD(+) + NH4(+) + ATP = AMP + diphosphate + NAD(+) + H(+) [RHEA:21188]

Not placed at a step:
Other members. Genes: HKBW3S33_02371 (A0A6V8P8I5)
